A KEGG organism pathway
Organism: Candidatus Cloacimonas acidaminovorans (Prokaryotes > Bacteria > Cloacimonadota > Cloacimonas)
Derived from the reference map by orthology, which does not show that the pathway is active here.

## Reactions
Palmitoyl-CoA => 3-Dehydrosphinganine. Palmitoyl-CoA + L-Serine <=> 3-Dehydrosphinganine + CoA + CO2 (R01281, EC 2.3.1.50). Catalysed by serine palmitoyltransferase: CLOAM1164.
3-Dehydrosphinganine => Oxidized ceramide. 3-Dehydrosphinganine + Acyl-CoA <=> Oxidized ceramide + CoA (R13552, EC 2.3.1.-). Catalysed by bacterial ceramide synthase: CLOAM0161.
Oxidized ceramide <=> Dihydroceramide (R13564, EC 1.-.-.-). Catalysed by ceramide reductase: CLOAM1261.

Name of this pathway: Sphingolipid metabolism - Candidatus Cloacimonas acidaminovorans
KEGG pathway caci00600
Class: Metabolism > Lipid metabolism
